A KEGG organism pathway
Organism: Xylanimonas protaetiae (Prokaryotes > Bacteria > Actinomycetota > Xylanimonas)
Derived from the reference map by orthology, which does not show that the pathway is active here.

Reactions:
- UDP-N-acetyl-alpha-D-glucosamine => UDP-N-acetyl-3-(1-carboxyvinyl)-D-glucosamine. Phosphoenolpyruvate + UDP-N-acetyl-alpha-D-glucosamine <=> UDP-N-acetyl-3-(1-carboxyvinyl)-D-glucosamine + Orthophosphate (R00660, EC 2.5.1.7). Catalysed by UDP-N-acetylglucosamine 1-carboxyvinyltransferase: murA (ET471_17370).
- UDP-N-acetyl-3-(1-carboxyvinyl)-D-glucosamine => UDP-N-acetylmuramate. UDP-N-acetylmuramate + NAD+ <=> UDP-N-acetyl-3-(1-carboxyvinyl)-D-glucosamine + NADH + H+ (R03191, EC 1.3.1.98). Catalysed by UDP-N-acetylmuramate dehydrogenase: ET471_08440.
- UDP-N-acetylmuramate => UDP-N-acetylmuramoyl-L-alanine. ATP + UDP-N-acetylmuramate + L-Alanine <=> ADP + Orthophosphate + UDP-N-acetylmuramoyl-L-alanine (R03193, EC 6.3.2.8). Catalysed by UDP-N-acetylmuramate--alanine ligase: ET471_11880.
- UDP-N-acetylmuramoyl-L-alanine => UDP-N-acetylmuramoyl-L-alanyl-D-glutamate. ATP + UDP-N-acetylmuramoyl-L-alanine + D-Glutamate <=> ADP + Orthophosphate + UDP-N-acetylmuramoyl-L-alanyl-D-glutamate (R02783, EC 6.3.2.9). Catalysed by UDP-N-acetylmuramoylalanine--D-glutamate ligase: ET471_11865.
- UDP-N-acetylmuramoyl-L-alanyl-gamma-D-glutamyl-L-lysine + D-Alanyl-D-alanine => UDPMurNAc(oyl-L-Ala-D-gamma-Glu-L-Lys-D-Ala-D-Ala). ATP + UDP-N-acetylmuramoyl-L-alanyl-gamma-D-glutamyl-L-lysine + D-Alanyl-D-alanine <=> ADP + Orthophosphate + UDPMurNAc(oyl-L-Ala-D-gamma-Glu-L-Lys-D-Ala-D-Ala) (R04573, EC 6.3.2.10). Catalysed by UDP-N-acetylmuramoyl-tripeptide--D-alanyl-D-alanine ligase: ET471_11855.
- UDPMurNAc(oyl-L-Ala-D-gamma-Glu-L-Lys-D-Ala-D-Ala) + di-trans,poly-cis-Undecaprenyl phosphate => MurAc(oyl-L-Ala-D-gamma-Glu-L-Lys-D-Ala-D-Ala)-diphospho-undecaprenol. UDPMurNAc(oyl-L-Ala-D-gamma-Glu-L-Lys-D-Ala-D-Ala) + di-trans,poly-cis-Undecaprenyl phosphate <=> UMP + MurAc(oyl-L-Ala-D-gamma-Glu-L-Lys-D-Ala-D-Ala)-diphospho-undecaprenol (R05629, EC 2.7.8.13). Catalysed by phospho-N-acetylmuramoyl-pentapeptide-transferase: ET471_11860.
- MurAc(oyl-L-Ala-D-gamma-Glu-L-Lys-D-Ala-D-Ala)-diphospho-undecaprenol => Undecaprenyl-diphospho-N-acetylmuramoyl-(N-acetylglucosamine)-L-alanyl-gamma-D-glutamyl-L-lysyl-D-alanyl-D-alanine. MurAc(oyl-L-Ala-D-gamma-Glu-L-Lys-D-Ala-D-Ala)-diphospho-undecaprenol + UDP-N-acetyl-alpha-D-glucosamine <=> Undecaprenyl-diphospho-N-acetylmuramoyl-(N-acetylglucosamine)-L-alanyl-gamma-D-glutamyl-L-lysyl-D-alanyl-D-alanine + UDP (R05662, EC 2.4.1.227). Catalysed by UDP-N-acetylglucosamine--N-acetylmuramyl-(pentapeptide) pyrophosphoryl-undecaprenol N-acetylglucosamine transferase: ET471_05145, murG (ET471_11875).
- UDP-N-acetylmuramoyl-L-alanyl-D-glutamate => UDP-N-acetylmuramoyl-L-alanyl-gamma-D-glutamyl-meso-2,6-diaminopimelate. ATP + UDP-N-acetylmuramoyl-L-alanyl-D-glutamate + meso-2,6-Diaminoheptanedioate <=> ADP + Orthophosphate + UDP-N-acetylmuramoyl-L-alanyl-gamma-D-glutamyl-meso-2,6-diaminopimelate (R02788, EC 6.3.2.13). Catalysed by UDP-N-acetylmuramoyl-L-alanyl-D-glutamate--2,6-diaminopimelate ligase: ET471_11850.
- UDP-N-acetylmuramoyl-L-alanyl-gamma-D-glutamyl-meso-2,6-diaminopimelate + D-Alanyl-D-alanine => UDP-N-acetylmuramoyl-L-alanyl-D-glutamyl-6-carboxy-L-lysyl-D-alanyl-D-alanine. ATP + UDP-N-acetylmuramoyl-L-alanyl-gamma-D-glutamyl-meso-2,6-diaminopimelate + D-Alanyl-D-alanine <=> ADP + Orthophosphate + UDP-N-acetylmuramoyl-L-alanyl-D-glutamyl-6-carboxy-L-lysyl-D-alanyl-D-alanine (R04617, EC 6.3.2.10). Catalysed by UDP-N-acetylmuramoyl-tripeptide--D-alanyl-D-alanine ligase: ET471_11855.
- UDP-N-acetylmuramoyl-L-alanyl-D-glutamyl-6-carboxy-L-lysyl-D-alanyl-D-alanine + di-trans,poly-cis-Undecaprenyl phosphate => Undecaprenyl-diphospho-N-acetylmuramoyl-L-alanyl-D-glutamyl-meso-2,6-diaminopimeloyl-D-alanyl-D-alanine. UDP-N-acetylmuramoyl-L-alanyl-D-glutamyl-6-carboxy-L-lysyl-D-alanyl-D-alanine + di-trans,poly-cis-Undecaprenyl phosphate <=> UMP + Undecaprenyl-diphospho-N-acetylmuramoyl-L-alanyl-D-glutamyl-meso-2,6-diaminopimeloyl-D-alanyl-D-alanine (R05630, EC 2.7.8.13). Catalysed by phospho-N-acetylmuramoyl-pentapeptide-transferase: ET471_11860.
- Undecaprenyl-diphospho-N-acetylmuramoyl-L-alanyl-D-glutamyl-meso-2,6-diaminopimeloyl-D-alanyl-D-alanine => Undecaprenyl-diphospho-N-acetylmuramoyl-(N-acetylglucosamine)-L-alanyl-D-glutamyl-meso-2,6-diaminopimeloyl-D-alanyl-D-alanine. Undecaprenyl-diphospho-N-acetylmuramoyl-L-alanyl-D-glutamyl-meso-2,6-diaminopimeloyl-D-alanyl-D-alanine + UDP-N-acetyl-alpha-D-glucosamine <=> Undecaprenyl-diphospho-N-acetylmuramoyl-(N-acetylglucosamine)-L-alanyl-D-glutamyl-meso-2,6-diaminopimeloyl-D-alanyl-D-alanine + UDP (R05032, EC 2.4.1.227). Catalysed by UDP-N-acetylglucosamine--N-acetylmuramyl-(pentapeptide) pyrophosphoryl-undecaprenol N-acetylglucosamine transferase: ET471_05145, murG.
- UDP-N-acetyl-3-(1-carboxyvinyl)-D-glucosamine => UDP-N-acetylmuramate. UDP-N-acetylmuramate + NADP+ <=> UDP-N-acetyl-3-(1-carboxyvinyl)-D-glucosamine + NADPH + H+ (R03192, EC 1.3.1.98). Catalysed by UDP-N-acetylmuramate dehydrogenase: ET471_08440.
- D-Alanine <=> D-Alanyl-D-alanine. ATP + 2 D-Alanine <=> ADP + Orthophosphate + D-Alanyl-D-alanine (R01150, EC 6.3.2.4). Catalysed by D-alanine-D-alanine ligase: ET471_05255, ET471_17310.
- trans,trans-Farnesyl diphosphate => di-trans,poly-cis-Undecaprenyl diphosphate. trans,trans-Farnesyl diphosphate + 8 Isopentenyl diphosphate <=> di-trans,poly-cis-Undecaprenyl diphosphate + 8 Diphosphate (R06447, EC 2.5.1.31). Catalysed by undecaprenyl diphosphate synthase: ET471_16740.
- di-trans,poly-cis-Undecaprenyl diphosphate => di-trans,poly-cis-Undecaprenyl phosphate. di-trans,poly-cis-Undecaprenyl diphosphate + H2O <=> di-trans,poly-cis-Undecaprenyl phosphate + Orthophosphate (R05627, EC 3.6.1.27). Catalysed by undecaprenyl-diphosphatase: ET471_13160, ET471_13600.

Other genes on the map:
- ET471_05430: FtsW/RodA/SpoVE family cell cycle protein [K03588; EC 2.4.99.28]
- ftsW (ET471_11870): putative lipid II flippase FtsW [K03588; EC 2.4.99.28]
- ET471_11845: penicillin-binding protein 2 [K03587; EC 3.4.16.4]
- ET471_05425: penicillin-binding protein 2 [K05364]
- ET471_01265: peptidase M15 [K07260; EC 3.4.17.14]
- ET471_12990: D-alanyl-D-alanine carboxypeptidase family protein [K07260; EC 3.4.17.14]
- ET471_14390: D-alanyl-D-alanine carboxypeptidase family protein [K07260; EC 3.4.17.14]
- ET471_14825: hypothetical protein [K07260; EC 3.4.17.14]

The pathway described above: Peptidoglycan biosynthesis - Xylanimonas protaetiae
KEGG pathway xya00550
Class: Metabolism > Glycan biosynthesis and metabolism
